EMBL GEMs Liberibacter crescens BT 1: Threonine and Lysine Metabolism
Organism: Liberibacter crescens BT 1
13 reactions and 11 genes.
The model file names no subsystems; reactions are grouped by the subsystem or pathway that their identifiers have in BiGG, VMH, KEGG or MetaCyc, so a group may be only a fragment of its pathway.

1. Aspartate kinase, EC 2.7.2.4
   L-Aspartate + ATP <=> 4-Phospho-L-aspartate + ADP  (cytosol)
   Genes: WP_015272697.1

2. Aspartate-semialdehyde dehydrogenase, EC 1.2.1.11
   L-Aspartate 4-semialdehyde + NADP+ + Phosphate <=> 4-Phospho-L-aspartate + H+ + NADPH  (cytosol)

3. L-allo-threonine dehydrogenase, EC 1.1.1.381
   L-Allo-threonine + NADP+ <=> L-2-Amino-3-oxobutanoate + H+ + NADPH  (cytosol)

4. Homoserine dehydrogenase (NADPH), EC 1.1.1.3
   L-Homoserine + NADP+ <=> L-Aspartate 4-semialdehyde + H+ + NADPH  (cytosol)
   Genes: WP_015272861.1

5. Dihydrodipicolinate synthase
   L-Aspartate 4-semialdehyde + Pyruvate => 2,3-Dihydrodipicolinate + H+ + 2 H2O  (cytosol)
   Genes: WP_015272970.1

6. Dihydrodipicolinate reductase (NADPH), EC 1.3.1.26
   2,3-Dihydrodipicolinate + H+ + NADPH => NADP+ + 2,3,4,5-Tetrahydrodipicolinate  (cytosol)
   Genes: WP_015273116.1

7. Tetrahydrodipicolinate succinylase, EC 2.3.1.117
   H2O + Succinyl-CoA + 2,3,4,5-Tetrahydrodipicolinate => CoA + N-Succinyl-2-L-amino-6-oxoheptanedioate  (cytosol)
   Genes: WP_015272458.1

8. Succinyldiaminopimelate transaminase, EC 2.6.1.17
   2-Oxoglutarate + N-Succinyl-LL-2,6-diaminoheptanedioate <=> L-Glutamate + N-Succinyl-2-L-amino-6-oxoheptanedioate  (cytosol)
   Genes: WP_015272570.1

9. Homoserine kinase, EC 2.7.1.39
   ATP + L-Homoserine => ADP + H+ + O-Phospho-L-homoserine  (cytosol)
   Genes: WP_015272438.1

10. Threonine synthase, EC 4.2.3.1
   H2O + O-Phospho-L-homoserine => Phosphate + L-Threonine  (cytosol)
   Genes: WP_015272519.1

11. Succinyl-diaminopimelate desuccinylase, EC 3.5.1.18
   H2O + N-Succinyl-LL-2,6-diaminoheptanedioate => LL-2,6-Diaminoheptanedioate + Succinate  (cytosol)
   Genes: WP_041770502.1

12. Diaminopimelate epimerase, EC 5.1.1.7
   LL-2,6-Diaminoheptanedioate <=> Meso-2,6-Diaminoheptanedioate  (cytosol)
   Genes: WP_015273684.1

13. Diaminopimelate decarboxylase, EC 4.1.1.20
   Meso-2,6-Diaminoheptanedioate + H+ => CO2 + L-Lysine  (cytosol)
   Genes: WP_015272629.1

Genes: WP_015272697.1, WP_015272629.1, WP_015273684.1, WP_015273116.1, WP_015272970.1, WP_015272861.1, WP_015272438.1, WP_041770502.1, WP_015272570.1, WP_015272458.1, WP_015272519.1